# Vesicle trafficking > endocytic trafficking > ESCRT-mediated sorting > ESCRT-III complex > component VPS32/SNF7

Organism: Aquilegia oxysepala
Source: MapMan bin assignment (PLAZA 5.0)

Genes assigned to this bin (2):
- Aqoxy7G01348
- Aqoxy7G03947

Identifier: 22.4.1.3.2
Parent bin: Vesicle trafficking > endocytic trafficking > ESCRT-mediated sorting > ESCRT-III complex
